A KEGG organism pathway
Organism: Ignavigranum ruoffiae (Prokaryotes > Bacteria > Bacilli > Ignavigranum)
The steps and any description are KEGG's general ones. This genome's genes are matched to them by orthology.
Only part of this genome's gene assignments is listed here.

## Interactions and regulation (reference wiring, genes placed by orthology)
  walK activates yycF by phosphorylation.
  Bacitracin is linked to the complex of M0R79_04715 [braE] + M0R79_04710 [braD] (relation type not given).

## Genes
  M0R79_04760: acetyl-CoA C-acetyltransferase [K00626; EC 2.3.1.9]
  M0R79_04780: 3-oxoacid CoA-transferase subunit B [K01035; EC 2.8.3.8, 2.8.3.9]
  M0R79_03800: alkaline phosphatase [K01077; EC 3.1.3.1]
  kdpB (M0R79_05230): potassium-transporting ATPase ATP-binding subunit [K01547; EC 7.2.2.6]
  kdpC (M0R79_05235): potassium-transporting ATPase KdpC subunit [K01548]
  glnA (M0R79_03055): glutamine synthetase [K01915; EC 6.3.1.2]
  M0R79_02520: substrate-binding domain-containing protein [K02040]
  dnaA (M0R79_03125): chromosomal replication initiator protein [K02313]
  walK (M0R79_04040): two-component system, OmpR family, sensor histidine kinase VicK [K07652; EC 2.7.13.3]
  yycF (M0R79_04035): two-component system, OmpR family, response regulator VicR [K07668]
  liaF (M0R79_06910): lia operon protein LiaF [K11622]
  M0R79_04710: ABC transporter ATP-binding protein [K19083]
  M0R79_04715: ABC transporter permease [K19084]

This pathway is Two-component system - Ignavigranum ruoffiae.
KEGG pathway iru02020
Class: Environmental Information Processing > Signal transduction
